Membrane Lipid Metabolism in Desulfatitalea tepidiphila S28bF
Subsystem of EMBL GEMs Desulfatitalea tepidiphila S28bF, a genome-scale metabolic model of Desulfatitalea tepidiphila S28bF. It holds 51 reactions and 36 genes.
The model file names no subsystems; reactions are grouped by the subsystem or pathway that their identifiers have in BiGG, VMH, KEGG or MetaCyc, so a group may be only a fragment of its pathway.

1. Acyl-CoA dehydrogenase (butanoyl-CoA) (ACOAD1f), EC 1.3.99.3
   Butanoyl-CoA + Flavin adenine dinucleotide oxidized <=> Crotonoyl-CoA + Flavin adenine dinucleotide reduced  (cytosol)
   Genes: WP_054029226.1 or WP_054030221.1 or WP_054032801.1 or WP_054032925.1

2. 3-hydroxyacyl-CoA dehydratase (3-hydroxybutanoyl-CoA) (ECOAH1), EC 4.2.1.55
   (S)-3-Hydroxybutanoyl-CoA <=> Crotonoyl-CoA + H2O  (cytosol)
   Genes: WP_054029721.1 or WP_054030559.1 or WP_054030561.1 or WP_054031137.1 or WP_054033199.1 or WP_054033595.1 or WP_083453465.1

3. Acyl-CoA dehydrogenase (hexanoyl-CoA) (ACOAD2f), EC 1.3.99.3
   Flavin adenine dinucleotide oxidized + Hexanoyl-CoA (n-C6:0CoA) <=> Flavin adenine dinucleotide reduced + Trans-Hex-2-enoyl-CoA  (cytosol)
   Genes: WP_054029226.1 or WP_054030221.1 or WP_054032801.1 or WP_054032925.1

4. 3-hydroxyacyl-CoA dehydratase (3-hydroxyhexanoyl-CoA) (ECOAH2), EC 4.2.1.74
   (S)-3-Hydroxyhexanoyl-CoA <=> H2O + Trans-Hex-2-enoyl-CoA  (cytosol)
   Genes: WP_054029530.1 or WP_054030559.1 or WP_054030561.1 or WP_054031137.1 or WP_054033199.1 or WP_054033595.1 or WP_054034326.1

5. Acyl-CoA dehydrogenase (octanoyl-CoA) (ACOAD3f), EC 1.3.99.3
   Flavin adenine dinucleotide oxidized + Octanoyl-CoA (n-C8:0CoA) <=> Flavin adenine dinucleotide reduced + Trans-Oct-2-enoyl-CoA  (cytosol)
   Genes: WP_054029226.1 or WP_054030221.1 or WP_054032801.1 or WP_054032925.1

6. 3-hydroxyacyl-CoA dehydratase (3-hydroxyoctanoyl-CoA) (ECOAH3), EC 4.2.1.74
   (S)-3-Hydroxyoctanoyl-CoA <=> H2O + Trans-Oct-2-enoyl-CoA  (cytosol)
   Genes: WP_054029530.1 or WP_054030559.1 or WP_054030561.1 or WP_054031137.1 or WP_054033199.1 or WP_054033595.1 or WP_054034326.1

7. Acyl-CoA dehydrogenase (dodecanoyl-CoA) (ACOAD5f), EC 1.3.99.3
   Dodecanoyl-CoA (n-C12:0CoA) + Flavin adenine dinucleotide oxidized => Trans-Dodec-2-enoyl-CoA + Flavin adenine dinucleotide reduced  (cytosol)
   Genes: WP_054029226.1 or WP_054030221.1 or WP_054032801.1 or WP_054032925.1

8. 3-hydroxyacyl-CoA dehydratase (3-hydroxydodecanoyl-CoA) (ECOAH5), EC 4.2.1.74
   (S)-3-Hydroxydodecanoyl-CoA <=> Trans-Dodec-2-enoyl-CoA + H2O  (cytosol)
   Genes: WP_054030559.1 or WP_054030561.1 or WP_054031137.1 or WP_054033199.1 or WP_054033595.1

9. Acyl-CoA dehydrogenase (tetradecanoyl-CoA) (ACOAD6f), EC 1.3.99.3
   Flavin adenine dinucleotide oxidized + Tetradecanoyl-CoA (n-C14:0CoA) <=> Flavin adenine dinucleotide reduced + Trans-Tetradec-2-enoyl-CoA  (cytosol)
   Genes: WP_054029226.1 or WP_054030221.1 or WP_054032801.1 or WP_054032925.1

10. 3-cis-2-trans-enoyl-CoA isomerase (CTECOAI6), EC 5.3.3.8
   Tetradecenoyl-CoA (n-C14:1CoA) <=> Trans-Tetradec-2-enoyl-CoA  (cytosol)
   Genes: WP_054029684.1 or WP_054030559.1 or WP_054030561.1 or WP_054031137.1 or WP_054033199.1 or WP_054033595.1

11. 3-hydroxyacyl-CoA dehydratase (3-hydroxytetradecanoyl-CoA) (ECOAH6), EC 4.2.1.74
   (S)-3-Hydroxytetradecanoyl-CoA <=> H2O + Trans-Tetradec-2-enoyl-CoA  (cytosol)
   Genes: WP_054029530.1 or WP_054030559.1 or WP_054030561.1 or WP_054031137.1 or WP_054033199.1 or WP_054033595.1 or WP_054034326.1

12. Acyl-CoA dehydrogenase (octadecanoyl-CoA) (ACOAD8f)
   Flavin adenine dinucleotide oxidized + Stearoyl-CoA (n-C18:0CoA) <=> Flavin adenine dinucleotide reduced + Trans-Octadec-2-enoyl-CoA  (cytosol)
   Genes: WP_054029226.1 or WP_054030221.1 or WP_054032801.1 or WP_054032925.1

13. 3-cis-2-trans-enoyl-CoA isomerase (CTECOAI8), EC 5.3.3.8
   Octadecenoyl-CoA (n-C18:1CoA) <=> Trans-Octadec-2-enoyl-CoA  (cytosol)
   Genes: WP_054029684.1 or WP_054030559.1 or WP_054030561.1 or WP_054031137.1 or WP_054033199.1 or WP_054033595.1

14. 3-hydroxyacyl-CoA dehydratase (3-hydroxyoctadecanoyl-CoA) (ECOAH8), EC 4.2.1.134
   (S)-3-Hydroxyoctadecanoyl-CoA <=> H2O + Trans-Octadec-2-enoyl-CoA  (cytosol)
   Genes: WP_054030559.1 or WP_054030561.1 or WP_054031137.1 or WP_054033199.1 or WP_054033595.1

15. 3-cis-2-trans-enoyl-CoA isomerase (CTECOAI7), EC 5.3.3.8
   Hexadecenoyl-CoA (n-C16:1CoA) <=> Trans-Hexadec-2-enoyl-CoA  (cytosol)
   Genes: WP_054029684.1 or WP_054030559.1 or WP_054030561.1 or WP_054031137.1 or WP_054033199.1 or WP_054033595.1

16. Acyl-CoA dehydrogenase (hexadecanoyl-CoA) (ACOAD7f), EC 1.3.99.3
   Flavin adenine dinucleotide oxidized + Palmitoyl-CoA (n-C16:0CoA) <=> Flavin adenine dinucleotide reduced + Trans-Hexadec-2-enoyl-CoA  (cytosol)
   Genes: WP_054029226.1 or WP_054030221.1 or WP_054032801.1 or WP_054032925.1

17. 3-hydroxyacyl-CoA dehydratase (3-hydroxyhexadecanoyl-CoA) (ECOAH7), EC 4.2.1.74
   (S)-3-Hydroxyhexadecanoyl-CoA <=> H2O + Trans-Hexadec-2-enoyl-CoA  (cytosol)
   Genes: WP_054029530.1 or WP_054030559.1 or WP_054030561.1 or WP_054031137.1 or WP_054033199.1 or WP_054033595.1 or WP_054034326.1

18. Acetyl-CoA C-acetyltransferase (ACACT1r), EC 2.3.1.9
   2 Acetyl-CoA <=> Acetoacetyl-CoA + Coenzyme A  (cytosol)
   Genes: WP_054030131.1 or WP_054030527.1 or WP_054030806.1 or WP_054033090.1 or WP_054033391.1 or WP_054033864.1

19. 3-hydroxyacyl-CoA dehydrogenase (acetoacetyl-CoA) (HACD1), EC 1.1.1.35
   Acetoacetyl-CoA + H+ + Nicotinamide adenine dinucleotide - reduced <=> (S)-3-Hydroxybutanoyl-CoA + Nicotinamide adenine dinucleotide  (cytosol)
   Genes: WP_054033236.1 or WP_054033866.1

20. 3-hydroxyacyl-CoA dehydrogenase (acetoacetyl-CoA) (HACD1i), EC 1.1.1.35
   (S)-3-Hydroxybutanoyl-CoA + Nicotinamide adenine dinucleotide => Acetoacetyl-CoA + H+ + Nicotinamide adenine dinucleotide - reduced  (cytosol)
   Genes: WP_054029684.1 or WP_054029721.1 or WP_054033592.1

21. 3-ketoacyl-CoA thiolase (KAT1), EC 2.3.1.9
   Acetoacetyl-CoA + Coenzyme A => 2 Acetyl-CoA  (cytosol)
   Genes: WP_054033090.1

22. Acetyl-CoA C-acyltransferase (butanoyl-CoA) (r) (ACACT2r), EC 2.3.1.9
   Acetyl-CoA + Butanoyl-CoA <=> 3-Oxohexanoyl-CoA + Coenzyme A  (cytosol)
   Genes: WP_054030527.1 or WP_054030806.1 or WP_054033090.1 or WP_054033864.1

23. 3-hydroxyacyl-CoA dehydrogenase (3-oxohexanoyl-CoA) (HACD2), EC 1.1.1.35
   3-Oxohexanoyl-CoA + H+ + Nicotinamide adenine dinucleotide - reduced <=> (S)-3-Hydroxyhexanoyl-CoA + Nicotinamide adenine dinucleotide  (cytosol)
   Genes: WP_054030526.1 or WP_054033236.1 or WP_054033866.1

24. 3-hydroxyacyl-CoA dehydrogenase (3-oxohexanoyl-CoA) (HACD2i), EC 1.1.1.35
   (S)-3-Hydroxyhexanoyl-CoA + Nicotinamide adenine dinucleotide => 3-Oxohexanoyl-CoA + H+ + Nicotinamide adenine dinucleotide - reduced  (cytosol)
   Genes: WP_054029684.1 or WP_054033592.1

25. Acetyl-CoA C-acyltransferase (hexanoyl-CoA) (r) (ACACT3r), EC 2.3.1.9
   Acetyl-CoA + Hexanoyl-CoA (n-C6:0CoA) <=> 3-Oxooctanoyl-CoA + Coenzyme A  (cytosol)
   Genes: WP_054030527.1 or WP_054030806.1 or WP_054033090.1

26. 3-hydroxyacyl-CoA dehydrogenase (3-oxooctanoyl-CoA) (HACD3), EC 1.1.1.35
   3-Oxooctanoyl-CoA + H+ + Nicotinamide adenine dinucleotide - reduced <=> (S)-3-Hydroxyoctanoyl-CoA + Nicotinamide adenine dinucleotide  (cytosol)
   Genes: WP_054030526.1 or WP_054033236.1 or WP_054033866.1

27. 3-hydroxyacyl-CoA dehydrogenase (3-oxooctanoyl-CoA) (HACD3i), EC 1.1.1.35
   (S)-3-Hydroxyoctanoyl-CoA + Nicotinamide adenine dinucleotide => 3-Oxooctanoyl-CoA + H+ + Nicotinamide adenine dinucleotide - reduced  (cytosol)
   Genes: WP_054029684.1 or WP_054033592.1

28. Acetyl-CoA C-acyltransferase (octanoyl-CoA) (r) (ACACT4r), EC 2.3.1.9
   Acetyl-CoA + Octanoyl-CoA (n-C8:0CoA) <=> 3-Oxodecanoyl-CoA + Coenzyme A  (cytosol)
   Genes: WP_054030527.1 or WP_054030806.1 or WP_054033090.1

29. 3-hydroxyacyl-CoA dehydrogenase (3-oxodecanoyl-CoA) (HACD4), EC 1.1.1.35
   3-Oxodecanoyl-CoA + H+ + Nicotinamide adenine dinucleotide - reduced <=> (S)-3-Hydroxydecanoyl-CoA + Nicotinamide adenine dinucleotide  (cytosol)
   Genes: WP_054030526.1 or WP_054033236.1 or WP_054033866.1

30. 3-hydroxyacyl-CoA dehydratase (3-hydroxydecanoyl-CoA) (ECOAH4), EC 4.2.1.74
   (S)-3-Hydroxydecanoyl-CoA <=> Trans-Dec-2-enoyl-CoA + H2O  (cytosol)
   Genes: WP_054029530.1 or WP_054030559.1 or WP_054030561.1 or WP_054031137.1 or WP_054033199.1 or WP_054033595.1 or WP_054034326.1

31. Acyl-CoA dehydrogenase (decanoyl-CoA) (ACOAD4f), EC 1.3.99.3
   Decanoyl-CoA (n-C10:0CoA) + Flavin adenine dinucleotide oxidized <=> Trans-Dec-2-enoyl-CoA + Flavin adenine dinucleotide reduced  (cytosol)
   Genes: WP_054029226.1 or WP_054030221.1 or WP_054032801.1 or WP_054032925.1

32. 3-hydroxyacyl-CoA dehydrogenase (3-oxodecanoyl-CoA) (HACD4i), EC 1.1.1.35
   (S)-3-Hydroxydecanoyl-CoA + Nicotinamide adenine dinucleotide => 3-Oxodecanoyl-CoA + H+ + Nicotinamide adenine dinucleotide - reduced  (cytosol)
   Genes: WP_054029684.1 or WP_054033592.1

33. Acetyl-CoA C-acyltransferase (dodecanoyl-CoA) (r) (ACACT6r), EC 2.3.1.9
   Acetyl-CoA + Dodecanoyl-CoA (n-C12:0CoA) <=> 3-Oxotetradecanoyl-CoA + Coenzyme A  (cytosol)
   Genes: WP_054030527.1 or WP_054030806.1 or WP_054033090.1

34. 3-hydroxyacyl-CoA dehydrogenase (3-oxotetradecanoyl-CoA) (HACD6), EC 1.1.1.35
   3-Oxotetradecanoyl-CoA + H+ + Nicotinamide adenine dinucleotide - reduced <=> (S)-3-Hydroxytetradecanoyl-CoA + Nicotinamide adenine dinucleotide  (cytosol)
   Genes: WP_054030526.1 or WP_054033236.1 or WP_054033866.1

35. 3-hydroxyacyl-CoA dehydrogenase (3-oxotetradecanoyl-CoA) (HACD6i), EC 1.1.1.35
   (S)-3-Hydroxytetradecanoyl-CoA + Nicotinamide adenine dinucleotide => 3-Oxotetradecanoyl-CoA + H+ + Nicotinamide adenine dinucleotide - reduced  (cytosol)
   Genes: WP_054029684.1 or WP_054033592.1

36. Acetyl-CoA C-acyltransferase (tetradecanoyl-CoA) (r) (ACACT7r), EC 2.3.1.9
   Acetyl-CoA + Tetradecanoyl-CoA (n-C14:0CoA) <=> 3-Oxohexadecanoyl-CoA + Coenzyme A  (cytosol)
   Genes: WP_054030527.1 or WP_054030806.1 or WP_054033090.1

37. 3-hydroxyacyl-CoA dehydrogenase (3-oxohexadecanoyl-CoA) (HACD7), EC 1.1.1.35
   3-Oxohexadecanoyl-CoA + H+ + Nicotinamide adenine dinucleotide - reduced <=> (S)-3-Hydroxyhexadecanoyl-CoA + Nicotinamide adenine dinucleotide  (cytosol)
   Genes: WP_054030526.1 or WP_054033236.1 or WP_054033866.1

38. 3-hydroxyacyl-CoA dehydrogenase (3-oxohexadecanoyl-CoA) (HACD7i), EC 1.1.1.35
   (S)-3-Hydroxyhexadecanoyl-CoA + Nicotinamide adenine dinucleotide => 3-Oxohexadecanoyl-CoA + H+ + Nicotinamide adenine dinucleotide - reduced  (cytosol)
   Genes: WP_054029684.1 or WP_054033592.1

39. Acetyl-CoA acyltransferase (hexadecanoyl-CoA), (r) (ACACT8r)
   3-Oxooctadecanoyl-CoA + Coenzyme A <=> Acetyl-CoA + Palmitoyl-CoA (n-C16:0CoA)  (cytosol)
   Genes: WP_054030806.1 or WP_054033090.1

40. Acetyl-CoA carboxylase (ACCOAC), EC 6.4.1.2
   Acetyl-CoA + ATP + Bicarbonate => ADP + H+ + Malonyl-CoA + Phosphate  (cytosol)

41. Malonyl-CoA-ACP transacylase (MCOATA), EC 2.3.1.86
   Acyl carrier protein + Malonyl-CoA <=> Coenzyme A + Malonyl-[acyl-carrier protein]  (cytosol)

42. Beta-ketoacyl-ACP synthase (KAS14), EC 2.3.1.86
   Acetyl-ACP + H+ + Malonyl-[acyl-carrier protein] => Acyl carrier protein + Acetoacetyl-ACP + CO2  (cytosol)
   Genes: WP_054031463.1 or WP_054032171.1 or WP_054032186.1 or WP_054034398.1 or WP_083453230.1 or WP_083453757.1 or (WP_054031408.1 and WP_083453230.1)

43. Acetyl-CoA ACP transacylase (ACOATA), EC 2.3.1.86
   Acyl carrier protein + Acetyl-CoA <=> Acetyl-ACP + Coenzyme A  (cytosol)
   Genes: WP_054031408.1 or WP_054031463.1 or WP_083453230.1 or WP_083453757.1 or (WP_054029228.1 and WP_054031408.1) or (WP_054029228.1 and WP_054032101.1)

44. Beta-ketoacyl-ACP synthase (2) (KAS15), EC 2.3.1.180
   Acetyl-CoA + H+ + Malonyl-[acyl-carrier protein] => Acetoacetyl-ACP + CO2 + Coenzyme A  (cytosol)
   Genes: WP_054031408.1 or WP_054031463.1 or WP_054032101.1 or WP_083453230.1 or WP_083453757.1 or (WP_054031408.1 and WP_083453230.1)

45. 3-hydroxy-myristoyl-ACP synthesis (KAS16)
   Dodecanoyl-ACP (n-C12:0ACP) + 2 H+ + Malonyl-[acyl-carrier protein] + Nicotinamide adenine dinucleotide phosphate - reduced => (R)-3-Hydroxytetradecanoyl-[acyl-carrier protein] + Acyl carrier protein + CO2 + Nicotinamide adenine dinucleotide phosphate  (cytosol)
   Genes: (WP_054032179.1 and WP_054032186.1) or (WP_054032179.1 and WP_083453230.1) or (WP_054029227.1 and WP_054031408.1 and WP_083453230.1) or (WP_054031408.1 and WP_054032082.1 and WP_083453230.1)

46. Malonyl-ACP decarboxylase (MACPD), EC 4.1.1.87
   H+ + Malonyl-[acyl-carrier protein] => Acetyl-ACP + CO2  (cytosol)
   Genes: WP_054031463.1 or WP_054032186.1 or WP_083453230.1 or WP_083453757.1

47. Acetyl-CoA C-acyltransferase (decanoyl-CoA) (r) (ACACT5r), EC 2.3.1.9
   3-Oxododecanoyl-CoA + Coenzyme A => Acetyl-CoA + Decanoyl-CoA (n-C10:0CoA)  (cytosol)
   Genes: WP_054030527.1 or WP_054030806.1 or WP_054033090.1

48. 3-hydroxyacyl-CoA dehydrogenase (3-oxododecanoyl-CoA) (HACD5), EC 1.1.1.35
   3-Oxododecanoyl-CoA + H+ + Nicotinamide adenine dinucleotide - reduced <=> (S)-3-Hydroxydodecanoyl-CoA + Nicotinamide adenine dinucleotide  (cytosol)
   Genes: WP_054030526.1 or WP_054033236.1 or WP_054033866.1

49. 3-hydroxyacyl-CoA dehydrogenase (3-oxododecanoyl-CoA) (HACD5i), EC 1.1.1.35
   (S)-3-Hydroxydodecanoyl-CoA + Nicotinamide adenine dinucleotide => 3-Oxododecanoyl-CoA + H+ + Nicotinamide adenine dinucleotide - reduced  (cytosol)
   Genes: WP_054029684.1 or WP_054033592.1

50. 3-hydroxyacyl-CoA dehydrogenase (3-oxooctadecanoyl-CoA), peroxisomal (HACD8), EC 1.1.1.35
   3-Oxooctadecanoyl-CoA + H+ + Nicotinamide adenine dinucleotide - reduced <=> (S)-3-Hydroxyoctadecanoyl-CoA + Nicotinamide adenine dinucleotide  (cytosol)
   Genes: WP_054033236.1 or WP_054033866.1

51. 3-hydroxyacyl-CoA dehydrogenase (3-oxooctadecanoyl-CoA) (HACD8i), EC 1.1.1.35
   (S)-3-Hydroxyoctadecanoyl-CoA + Nicotinamide adenine dinucleotide => 3-Oxooctadecanoyl-CoA + H+ + Nicotinamide adenine dinucleotide - reduced  (cytosol)
   Genes: WP_054029684.1